EMBL GEMs Sporosarcina newyorkensis 2681: Coenzymes and prosthetic groups
Organism: Sporosarcina newyorkensis 2681
5 reactions and 5 genes.
The model file names no subsystems; reactions are grouped by the subsystem or pathway that their identifiers have in BiGG, VMH, KEGG or MetaCyc, so a group may be only a fragment of its pathway.

reaction | equation | compartment | EC | gene rule | PMID
AHMMPS_1: 4 amino 5 hydroxymethyl 2 methylpyrimidine synthetase | 5-amino-1-(5-phospho-D-ribosyl)imidazole + H2O → 4-Amino-5-hydroxymethyl-2-methylpyrimidine + Glycolaldehyde + 0.5 O2 + Phosphate | cytosol | - | WP_009498660.1 | -
BTS_1: Biotin synthase | Dethiobiotin + 2 Sulfur → Biotin + H+ + Hydrogen sulfide | cytosol | 2.8.1.6 | WP_009499088.1 | -
UPP3MT_2: Uroporphyrinogen methyltransferase | 2 S-Adenosyl-L-methionine + Uroporphyrinogen III → 2 S-Adenosyl-L-homocysteine + 2 H+ + Dihydrosirohydrochlorin | cytosol | 2.1.1.107 | WP_009498494.1 or WP_009499011.1 | -
SHCHD2_1: Sirohydrochlorin dehydrogenase  NAD | Nicotinamide adenine dinucleotide + Dihydrosirohydrochlorin → H+ + Nicotinamide adenine dinucleotide - reduced + Sirohydrochlorin | cytosol | 1.3.1.76 | - | -
SHCHF_2: Sirohydrochlorin ferrochetalase | Fe2+ + Sirohydrochlorin → 2 H+ + Siroheme | cytosol | 4.99.1.4 | WP_009498495.1 | -